Methylglyoxal degradation in Takifugu flavidus

Class: Secondary metabolite metabolism. Proteins placed by automatic annotation (unreviewed entries).

Sub-pathway: (R)-lactate from methylglyoxal
Step 1 of 2: lactoylglutathione lyase (EC 4.4.1.5). Genes: D4764_02G0002110 (A0A5C6NLZ2), D4764_19G0002820 (A0A5C6NM67)
  (R)-S-lactoylglutathione = methylglyoxal + glutathione [RHEA:19069]
